L-serine biosynthesis in Senna tora

Class: Amino-acid biosynthesis. Proteins placed by automatic annotation (unreviewed entries).

Sub-pathway: L-serine from 3-phospho-D-glycerate
Step 1 of 3: phosphoglycerate dehydrogenase (EC 1.1.1.95). Genes: G2W53_031998 (A0A834SZN9), G2W53_028562 (A0A834WAW2), G2W53_003081 (A0A834XAP6), G2W53_000061 (A0A834XFS0)
  (2R)-3-phosphoglycerate + NAD(+) = 3-phosphooxypyruvate + NADH + H(+) [RHEA:12641]
Step 2 of 3: phosphoserine transaminase (EC 2.6.1.52). Genes: G2W53_036338 (A0A834SVP5), G2W53_020199 (A0A834TUZ9)
  O-phospho-L-serine + 2-oxoglutarate = 3-phosphooxypyruvate + L-glutamate [RHEA:14329]
  4-(phosphooxy)-L-threonine + 2-oxoglutarate = (R)-3-hydroxy-2-oxo-4-phosphooxybutanoate + L-glutamate [RHEA:16573]
Step 3 of 3: phosphoserine phosphatase (EC 3.1.3.3). Genes: G2W53_007011 (A0A835CDR8)
  O-phospho-L-serine + H2O = L-serine + phosphate [RHEA:21208]
